A KEGG organism pathway
Organism: Ptychodera flava (Eukaryotes > Animals > other Deuterostomes > Hemichordates)
Projected from a reference pathway through KEGG orthologs, so not all of it need apply to this organism.

Reaction sequence 1 (genes listed for only part of it)
(1) L-Aspartate => Iminoaspartate. L-Aspartate + NAD+ <=> Iminoaspartate + NADH + H+ (R07410, EC 1.4.1.21). Catalysed by aspartate dehydrogenase: 139145321. Alternatively: L-Aspartate + NADP+ <=> Iminoaspartate + NADPH + H+ (R07407, EC 1.4.1.21). Catalysed by aspartate dehydrogenase: 139145321.
(2) Iminoaspartate => Quinolinate. Reaction R04292. No gene is listed for this step.
(3) Quinolinate => Nicotinate D-ribonucleotide. Nicotinate D-ribonucleotide + Diphosphate + CO2 <=> Quinolinate + 5-Phospho-alpha-D-ribose 1-diphosphate (R03348, EC 2.4.2.19). Catalysed by nicotinate-nucleotide pyrophosphorylase (carboxylating): 139144952.
(4) Nicotinate D-ribonucleotide <=> Deamino-NAD+. Reaction R03005. No gene is listed for this step.
(5) Deamino-NAD+ => NAD+. ATP + Deamino-NAD+ + L-Glutamine + H2O <=> AMP + Diphosphate + NAD+ + L-Glutamate (R00257, EC 6.3.5.1). Catalysed by NAD+ synthase (glutamine-hydrolysing): 139139419.

Further reactions
* Nicotinate D-ribonucleotide <=> Nicotinate. Nicotinate D-ribonucleotide + Diphosphate + ADP + Orthophosphate <=> Nicotinate + 5-Phospho-alpha-D-ribose 1-diphosphate + ATP + H2O + H+ (R01724, EC 6.3.4.21). Catalysed by nicotinate phosphoribosyltransferase: 139115611.
* Nicotinate D-ribonucleotide => Nicotinate D-ribonucleoside. Nicotinate D-ribonucleotide + H2O <=> Nicotinate D-ribonucleoside + Orthophosphate (R03346, EC 3.1.3.5). Catalysed by 5'-nucleotidase: 139120064, 139121639, 139147968, 139151194; 5'-nucleotidase: 139136176, 139142318, 139142544, 139142561, 139142562, 139142563, 139142889, 139143655.
* Nicotinate D-ribonucleoside <=> Nicotinate. Nicotinate D-ribonucleoside + Orthophosphate <=> Nicotinate + alpha-D-Ribose 1-phosphate + H+ (R02295, EC 2.4.2.1). Catalysed by purine-nucleoside phosphorylase: 139148215, 139148216, 139148761.
* Nicotinate D-ribonucleoside => Nicotinate D-ribonucleotide. Nicotinate D-ribonucleotide + ADP <=> Nicotinate D-ribonucleoside + ATP (R03347, EC 2.7.1.173). Catalysed by nicotinamide/nicotinate riboside kinase: 139121779.
* Deamino-NAD+ => Nicotinate D-ribonucleotide. Deamino-NAD+ + H2O <=> AMP + Nicotinate D-ribonucleotide (R03004, EC 3.6.1.22, 3.6.1.9). Catalysed by ectonucleotide pyrophosphatase/phosphodiesterase family member 1/3: 139133143, 139133453, 139133454, 139133455; NAD+ diphosphatase: 139121556, 139123131.
* NAD+ => Nicotinamide. NAD+ + H2O <=> Nicotinamide + ADP-ribose (R00102, EC 3.2.2.6). Catalysed by ADP-ribosyl cyclase 1: 139118830, 139118832, 139119133, 139119135, 139135169, 139143989, 139144215; ADP-ribosyl cyclase 2: 139118741, 139118828, 139119132, 139119138, 139119139, 139119353, 139119398, 139119446, 139129923, 139129953; NAD(+) hydrolase SARM1: 139144793.
* Nicotinamide => 1-Methylnicotinamide. S-Adenosyl-L-methionine + Nicotinamide + H+ <=> S-Adenosyl-L-homocysteine + 1-Methylnicotinamide (R01269, EC 2.1.1.1). Catalysed by nicotinamide N-methyltransferase: 139119617, 139124018, 139126799, 139129321, 139130084, 139130091, 139130092, 139130098, 139130107, 139130108, 139130110, 139131235, 139131237, 139132171.
* NAD+ => Nicotinamide D-ribonucleotide. NAD+ + H2O <=> AMP + Nicotinamide D-ribonucleotide (R00103, EC 3.6.1.22, 3.6.1.9). Catalysed by ectonucleotide pyrophosphatase/phosphodiesterase family member 1/3: 139133143, 139133453, 139133454, 139133455; NAD+ diphosphatase: 139121556, 139123131.
* NAD+ => NADP+. ATP + NAD+ <=> ADP + NADP+ (R00104, EC 2.7.1.23). Catalysed by NAD+ kinase: 139136583, 139138755.
* NADP+ => Nicotinamide. NADP+ + Nicotinate <=> Nicotinamide + Nicotinic acid adenine dinucleotide phosphate (R00119, EC 2.4.99.20). Catalysed by ADP-ribosyl cyclase 1: 139118830, 139118832, 139119133, 139119135, 139135169, 139143989, 139144215; ADP-ribosyl cyclase 2: 139118741, 139118828, 139119132, 139119138, 139119139, 139119353, 139119398, 139119446, 139129923, 139129953.
* NAD+ => Nicotinamide. NAD+ + Histone N6-acetyl-L-lysine + H2O <=> Nicotinamide + Histone-L-lysine + O-Acetyl-ADP-ribose + H+ (R10633, EC 2.3.1.286). Catalysed by NAD-dependent protein deacetylase sirtuin 1: 139123277; NAD-dependent protein deacetylase sirtuin 2: 139138656, 139149093; NAD-dependent protein deacetylase sirtuin 3: 139142436, 139142550; NAD-dependent protein deacetylase/lipoamidase sirtuin 4: 139145001; NAD-dependent protein deacetylase sirtuin 5: 139143830; NAD-dependent protein deacetylase sirtuin 6: 139121378; NAD-dependent protein deacetylase sirtuin 7: 139151088.
* NAD+ => Nicotinamide. NAD+ + Protein N6-acetyl-L-lysine + H2O <=> Nicotinamide + Protein lysine + O-Acetyl-ADP-ribose + H+ (R10634, EC 2.3.1.286). Catalysed by NAD-dependent protein deacetylase sirtuin 1: 139123277; NAD-dependent protein deacetylase sirtuin 2: 139138656, 139149093; NAD-dependent protein deacetylase sirtuin 3: 139142436, 139142550; NAD-dependent protein deacetylase/lipoamidase sirtuin 4: 139145001; NAD-dependent protein deacetylase sirtuin 5: 139143830; NAD-dependent protein deacetylase sirtuin 6: 139121378; NAD-dependent protein deacetylase sirtuin 7: 139151088.
* NAD+ <=> NADP+. NADPH + NAD+ + H+ <=> NADP+ + NADH + H+ (R13176, EC 7.1.1.1). Catalysed by proton-translocating NAD(P)+ transhydrogenase: 139117502.
* Nicotinamide D-ribonucleotide <=> Nicotinamide. Nicotinamide D-ribonucleotide + Diphosphate <=> Nicotinamide + 5-Phospho-alpha-D-ribose 1-diphosphate (R01271, EC 2.4.2.12). Catalysed by nicotinamide phosphoribosyltransferase: 139134542.
* Nicotinamide D-ribonucleotide => Nicotinamide-beta-riboside. Nicotinamide D-ribonucleotide + H2O <=> Nicotinamide-beta-riboside + Orthophosphate (R02323, EC 3.1.3.5). Catalysed by 5'-nucleotidase: 139120064, 139121639, 139147968, 139151194; 5'-nucleotidase: 139136176, 139142318, 139142544, 139142561, 139142562, 139142563, 139142889, 139143655.
* Nicotinamide-beta-riboside <=> Nicotinamide. Nicotinamide-beta-riboside + Orthophosphate <=> Nicotinamide + alpha-D-Ribose 1-phosphate (R02294, EC 2.4.2.1). Catalysed by purine-nucleoside phosphorylase: 139148215, 139148216, 139148761.
* Nicotinamide-beta-riboside => Nicotinamide D-ribonucleotide. ATP + Nicotinamide-beta-riboside <=> ADP + Nicotinamide D-ribonucleotide (R02324, EC 2.7.1.22). Catalysed by nicotinamide/nicotinate riboside kinase: 139121779.

The pathway described above: Nicotinate and nicotinamide metabolism - Ptychodera flava
KEGG pathway pfll00760
Class: Metabolism > Metabolism of cofactors and vitamins
